MapMan bin: Cell cycle organisation > DNA replication > elongation > DNA polymerase epsilon complex > non-catalytic component Dpb4
Species: Setaria viridis
Database: MapMan bin assignment (PLAZA 5.0)
Identifier: 13.2.3.3.3
Parent bin: Cell cycle organisation > DNA replication > elongation > DNA polymerase epsilon complex

Genes assigned to this bin (1):
- LOC117841991 (DNA polymerase II subunit B4)
